Organism: Photobacterium galatheae. Proteins placed by automatic annotation (unreviewed entries).

Sub-pathway: chorismate from D-erythrose 4-phosphate and phosphoenolpyruvate
Step 1 of 7: 3-deoxy-7-phosphoheptulonate synthase (EC 2.5.1.54). Genes: EA58_13345 (A0A066RL19), EA58_12170 (A0A066RLJ6), EA58_04165 (A0A066RU03)
  D-erythrose 4-phosphate + phosphoenolpyruvate + H2O = 7-phospho-2-dehydro-3-deoxy-D-arabino-heptonate + phosphate [RHEA:14717]
Step 2 of 7: 3-dehydroquinate synthase (EC 4.2.3.4). Genes: aroB (EA58_15930, A0A066RJJ8)
  7-phospho-2-dehydro-3-deoxy-D-arabino-heptonate = 3-dehydroquinate + phosphate [RHEA:21968]
Step 3 of 7: 3-dehydroquinate dehydratase (EC 4.2.1.10). Genes: aroQ (EA58_08605, A0A066RX38)
  3-dehydroquinate = 3-dehydroshikimate + H2O [RHEA:21096]
Step 4 of 7: shikimate dehydrogenase (NADP(+)) (EC 1.1.1.25). Genes: aroE (EA58_11735, A0A066RVL2)
  shikimate + NADP(+) = 3-dehydroshikimate + NADPH + H(+) [RHEA:17737]
Step 5 of 7: shikimate kinase (EC 2.7.1.71). Genes: aroK (EA58_15935, A0A066RNB5)
  shikimate + ATP = 3-phosphoshikimate + ADP + H(+) [RHEA:13121]

Pathway: chorismate biosynthesis (metabolic intermediate biosynthesis) in Photobacterium galatheae.
